Gpr151
Organism: Rattus norvegicus (translated from human by orthology)
Evidence: text mining, prediction, high-throughput screens or automatic expansion of pathway diagrams; not curated as such by hand
Identifier: Q7TSN5
Protein name: Probable G protein-coupled receptor 151

Text-mined or predicted regulation:
1. Transcription factors without a cited paper, each regulates transcription of Gpr151: A0A8I5ZMQ8, Egr1 [PAZAR, DoRothEA confidence D]